Ligand: rflb
Organism: Xenopus tropicalis

Receptors in cell-cell communication lists:
- rxfp1: listed by ConnectomeDB2025; inferred from the human pair; PMID 16411781, 11809971, 12506116, 15649866
- rxfp2: listed by ConnectomeDB2025; inferred from the human pair; PMID 11809971, 12506116, 15649866, 16411781, 28607406
- rxfp3: listed by ConnectomeDB2025; inferred from the human pair; PMID 16411781, 24641548